nonaprenyl diphosphate biosynthesis II

Organism: Zea mays CML52
Source: MaizeGDB_E2P2_CML52 E2P2 pathway table (computationally predicted pathway/genome database)

Reactions in order:
1. geranylgeranyl diphosphate + 5 3-methylbut-3-en-1-yl diphosphate => all-trans-nonaprenyl diphosphate + 5 diphosphate (EC 2.5.1.85; RXN-11486)
   enzyme: all-trans-nonaprenyl-diphosphate synthase [geranylgeranyl-diphosphate specific], encoded by Zm00019ab284950

Genes (1): Zm00019ab284950

Identifier: PWY-6520
Synonyms: solanesyl diphosphate biosynthesis; solanesyl pyrophosphate biosynthesis
Pathway class: Polyprenyl Biosynthesis
Linked pathways: (2E,6E)-farnesyl diphosphate -> trans, trans-farnesyl diphosphate biosynthesis
Evidence in the reference record: computational

Summary (from the reference record of this pathway):
Isoprenoids are among the most diverse and widely distributed natural compounds. They include both essential products (sterols, quinones, prenylated proteins, chlorophylls) and secondary metabolites (plant terpenoids and hormones) [PMID 15024605]. In this pathway all-trans-geranyl-geranyl diphosphate and multiple units of isopentenyl diphosphate (IPP) undergo a series of polymerizations to form a polyisoprenoid chain of nine units, known as all-trans-nonaprenyl diphosphate or solanesyl diphosphate. In most organisms, the enzyme that adds the isoprenyl units to form all-trans-nonaprenyl diphosphate prefers geranyl diphosphate, as described in nonaprenyl diphosphate biosynthesis I. However, the enzymes found in Arabidopsis thaliana were shown to prefer all-trans-geranyl-geranyl diphosphate [PMID 12437513]. Additional isoprenoid units are added to a maximal length that is determined by the specific synthase. Most organisms generate polyprenyl chains of predominantly one length. Once completed, the polyprenyl chain is incorporated into other molecules, such as quinones. However, the enzyme that attaches the polyprenyl chain to the quinone precursor molecule does not have a preference towards a particular length. Thus, the length of the polyprenyl chain in the mature quinone molecule is determined by the predominant polyprenyl diphosphate synthase enzyme of the organism. Quinones with nine isoprenyl units in the side chains are very common. They are the predominant form of plastoquinones, found in green plants and cyanobacteria, and are the major quinones in some large Gram-negative and Gram-positive genera, including the Pseudomonads and the Streptococci. Nine-isoprenyl quinones are also found in many animals, including the rat. Arabidopsis thaliana col possesses two alleles of solanesyl diphosphate synthases - SPS2 supplies the precursor of the plastoquinone side-chain, while SPS1 contributes to the biosynthesis of the ubiquinone side-chain [PMID 15784989]. A third view of the pathway (PWY-5805-ARA) shows FPP as the starting compound and explicitly depicts the intermediate compounds.
